# One carbon pool by folate - Tolumonas auensis
KEGG pathway tau00670
Organism: Tolumonas auensis (Prokaryotes > Bacteria > other Gammaproteobacteria > Tolumonas)
Derived from the reference map by orthology, which does not show that the pathway is active here.
Class: Metabolism > Metabolism of cofactors and vitamins

[C1-unit interconversion, prokaryotes (module M00140, partly present)]
1. Tetrahydrofolate <=> 5,10-Methylenetetrahydrofolate. 5,10-Methylenetetrahydrofolate + Glycine + H2O <=> Tetrahydrofolate + L-Serine (R00945, EC 2.1.2.1). Catalysed by glycine hydroxymethyltransferase: Tola_2527.
2. 5,10-Methylenetetrahydrofolate <=> 5,10-Methenyltetrahydrofolate. 5,10-Methylenetetrahydrofolate + NADP+ <=> 5,10-Methenyltetrahydrofolate + NADPH (R01220, EC 1.5.1.5). Catalysed by methylenetetrahydrofolate dehydrogenase (NADP+) / methenyltetrahydrofolate cyclohydrolase: Tola_1915.
3. 5,10-Methenyltetrahydrofolate <=> 10-Formyltetrahydrofolate. 5,10-Methenyltetrahydrofolate + H2O <=> 10-Formyltetrahydrofolate + H+ (R01655, EC 3.5.4.9). Catalysed by methylenetetrahydrofolate dehydrogenase (NADP+) / methenyltetrahydrofolate cyclohydrolase: Tola_1915.
4. 10-Formyltetrahydrofolate <=> Tetrahydrofolate. Reaction R00943. No gene is listed for this step.

[Further reactions]
  L-Methionine => S-Adenosyl-L-methionine. Orthophosphate + Diphosphate + S-Adenosyl-L-methionine <=> ATP + L-Methionine + H2O (R00177, EC 2.5.1.6). Catalysed by S-adenosylmethionine synthetase: Tola_1255.
  5-Methyltetrahydrofolate <=> Tetrahydrofolate. 5-Methyltetrahydrofolate + L-Homocysteine <=> Tetrahydrofolate + L-Methionine (R00946, EC 2.1.1.13). Catalysed by 5-methyltetrahydrofolate--homocysteine methyltransferase: Tola_2127.
  5,10-Methylenetetrahydrofolate <=> Dihydrofolate. dUMP + 5,10-Methylenetetrahydrofolate <=> Dihydrofolate + dTMP (R02101, EC 2.1.1.45). Catalysed by thymidylate synthase: Tola_2961.
  Dihydrofolate <=> Tetrahydrofolate. Tetrahydrofolate + NAD+ <=> Dihydrofolate + NADH + H+ (R00936, EC 1.5.1.3). Catalysed by dihydrofolate reductase: Tola_2373.
  Dihydrofolate <=> Tetrahydrofolate. Tetrahydrofolate + NADP+ <=> Dihydrofolate + NADPH + H+ (R00939, EC 1.5.1.3). Catalysed by dihydrofolate reductase: Tola_2373.
  5,10-Methylenetetrahydrofolate => 5-Methyltetrahydrofolate. 5-Methyltetrahydrofolate + NAD+ <=> 5,10-Methylenetetrahydrofolate + NADH + H+ (R07168, EC 1.5.1.54). Catalysed by methylenetetrahydrofolate reductase (NADH): Tola_0061.
  Folinic acid => 5,10-Methenyltetrahydrofolate. ATP + Folinic acid + H+ <=> ADP + Orthophosphate + 5,10-Methenyltetrahydrofolate (R02301, EC 6.3.3.2). Catalysed by 5-formyltetrahydrofolate cyclo-ligase: Tola_0926.
  5,10-Methenyltetrahydrofolate => Tetrahydrofolate. 5'-Phosphoribosylglycinamide + 5,10-Methenyltetrahydrofolate + H2O <=> 5'-Phosphoribosyl-N-formylglycinamide + Tetrahydrofolate (R04326, EC 2.1.2.2). Catalysed by phosphoribosylglycinamide formyltransferase 1: Tola_0915.
  10-Formyltetrahydrofolate => Tetrahydrofolate. 10-Formyltetrahydrofolate + H2O <=> Formate + Tetrahydrofolate (R00944, EC 3.5.1.10). Catalysed by formyltetrahydrofolate deformylase: Tola_0638.
  10-Formyltetrahydrofolate <=> Tetrahydrofolate. 10-Formyltetrahydrofolate + 5'-Phosphoribosylglycinamide <=> Tetrahydrofolate + 5'-Phosphoribosyl-N-formylglycinamide (R04325, EC 2.1.2.2). Catalysed by phosphoribosylglycinamide formyltransferase 1: Tola_0915.
  10-Formyltetrahydrofolate <=> Tetrahydrofolate. 10-Formyltetrahydrofolate + 1-(5'-Phosphoribosyl)-5-amino-4-imidazolecarboxamide <=> Tetrahydrofolate + 1-(5'-Phosphoribosyl)-5-formamido-4-imidazolecarboxamide (R04560, EC 2.1.2.3). Catalysed by phosphoribosylaminoimidazolecarboxamide formyltransferase / IMP cyclohydrolase: Tola_0541.
  Folate => Tetrahydrofolate. Tetrahydrofolate + 2 NAD+ <=> Folate + 2 NADH + 2 H+ (R00937, EC 1.5.1.3). Catalysed by dihydrofolate reductase: Tola_2373.
  Folate => Tetrahydrofolate. Tetrahydrofolate + 2 NADP+ <=> Folate + 2 NADPH + 2 H+ (R00940, EC 1.5.1.3). Catalysed by dihydrofolate reductase: Tola_2373.
  Folate <=> Dihydrofolate. Dihydrofolate + NAD+ <=> Folate + NADH + H+ (R02235, EC 1.5.1.3). Catalysed by dihydrofolate reductase: Tola_2373.
  Folate <=> Dihydrofolate. Dihydrofolate + NADP+ <=> Folate + NADPH + H+ (R02236, EC 1.5.1.3). Catalysed by dihydrofolate reductase: Tola_2373.

[Other genes on the map]
  Tola_1209: pyridine nucleotide-disulphide oxidoreductase dimerisation region [K00382; EC 1.8.1.4]
  Tola_2574: dihydrolipoamide dehydrogenase [K00382; EC 1.8.1.4]

[Compounds on the reference map, across all species]
Tetrahydrofolate; 5,10-Methylenetetrahydrofolate; 10-Formyltetrahydrofolate; Dihydrofolate; 5-Methyltetrahydrofolate; 5,10-Methenyltetrahydrofolate; Folate; 5-Formiminotetrahydrofolate; Folinic acid

[Modules complete in this genome]
  Tetrahydrofolate biosynthesis, GTP => THF (M00126)
